Pyridoxine 5'-phosphate biosynthesis in Delftia acidovorans SPH-1

Class: Cofactor biosynthesis. Proteins placed by automatic annotation (unreviewed entries).

Sub-pathway: pyridoxine 5'-phosphate from D-erythrose 4-phosphate
Step 5 of 5: pyridoxine 5'-phosphate synthase (EC 2.6.99.2). Genes: pdxJ (Daci_5258, A9BNJ2)
  3-amino-2-oxopropyl phosphate + 1-deoxy-D-xylulose 5-phosphate = pyridoxine 5'-phosphate + phosphate + 2 H2O + H(+) [RHEA:15265]
